A KEGG organism pathway
Organism: Pediococcus claussenii (Prokaryotes > Bacteria > Bacilli > Pediococcus)
Projected from a reference pathway through KEGG orthologs, so not all of it need apply to this organism.

[Reaction sequence 1 (genes listed for only part of it)]
Step 1: D-Glucose 1-phosphate => UDP-glucose. UTP + D-Glucose 1-phosphate <=> Diphosphate + UDP-glucose (R00289, EC 2.7.7.9). Catalysed by UTP--glucose-1-phosphate uridylyltransferase: galU (PECL_535).
Step 2: UDP-glucose => Amylose. Reaction R00292. No gene is listed for this step.
Step 3: From the substrate of step 1: D-Glucose 1-phosphate => ADP-glucose. ATP + D-Glucose 1-phosphate <=> Diphosphate + ADP-glucose (R00948, EC 2.7.7.27). Catalysed by glucose-1-phosphate adenylyltransferase: glgC (PECL_260), glgD (PECL_261).
Step 4: ADP-glucose => Amylose. ADP-glucose + Amylose <=> ADP + Amylose (R02421, EC 2.4.1.21). Catalysed by starch synthase: glgA (PECL_262).
Step 5: Amylose <=> Starch (R02110, EC 2.4.1.18). Catalysed by 1,4-alpha-glucan branching enzyme: glgB (PECL_259).

[Reaction sequence 2]
Step 1: Starch => D-Glucose 1-phosphate. Starch + Orthophosphate <=> Amylose + D-Glucose 1-phosphate (R02111, EC 2.4.1.1). Catalysed by glycogen phosphorylase: glgP (PECL_263).
Step 2: D-Glucose 1-phosphate <=> D-Glucose 6-phosphate (R08639, EC 5.4.2.2). Catalysed by phosphoglucomutase: PECL_538.

[Further reactions]
D-Glucose => D-Glucose 6-phosphate. ATP + D-Glucose <=> ADP + D-Glucose 6-phosphate (R00299, EC 2.7.1.2). Catalysed by glucokinase: glcK (PECL_1101).
beta-D-Glucose 1-phosphate <=> D-Glucose 6-phosphate (R11310, EC 5.4.2.6). Catalysed by beta-phosphoglucomutase: pgmB (PECL_1695).
D-Glucose 6-phosphate <=> D-Fructose 6-phosphate (R00771, EC 5.3.1.9). Catalysed by glucose-6-phosphate isomerase: pgi (PECL_628).
alpha,alpha'-Trehalose 6-phosphate => D-Glucose + D-Glucose 6-phosphate. H2O + alpha,alpha'-Trehalose 6-phosphate <=> D-Glucose + D-Glucose 6-phosphate (R00837, EC 3.2.1.93). Catalysed by trehalose-6-phosphate hydrolase: treC (PECL_1674).
Cellobiose => 6-Phospho-beta-D-glucosyl-(1,4)-D-glucose. Protein N(pi)-phospho-L-histidine + Cellobiose <=> Protein histidine + 6-Phospho-beta-D-glucosyl-(1,4)-D-glucose (R11172, EC 2.7.1.205). Catalysed by cellobiose PTS system EIIA component: PECL_140; cellobiose PTS system EIIB component: PECL_139; cellobiose PTS system EIIC component: PECL_1437, PECL_1543, celB (PECL_1713), PECL_1762, PECL_1805.
6-Phospho-beta-D-glucosyl-(1,4)-D-glucose => D-Glucose 6-phosphate + D-Glucose. 6-Phospho-beta-D-glucosyl-(1,4)-D-glucose + H2O <=> D-Glucose + D-Glucose 6-phosphate (R00839, EC 3.2.1.86). Catalysed by 6-phospho-beta-glucosidase: pbg1 (PECL_141), PECL_1438, bglH (PECL_1521), bgl (PECL_1804).
Maltose => D-Glucose. Maltose + H2O <=> 2 D-Glucose (R00028, EC 3.2.1.20). Catalysed by alpha-glucosidase: PECL_1710.
Maltose => D-Glucose + beta-D-Glucose 1-phosphate. Maltose + Orthophosphate <=> D-Glucose + beta-D-Glucose 1-phosphate (R01555, EC 2.4.1.8). Catalysed by maltose phosphorylase: PECL_1696.
Dextrin => D-Glucose. Dextrin + H2O <=> D-Glucose + Dextrin (R01791, EC 3.2.1.10). Catalysed by oligo-1,6-glucosidase: malL (PECL_405).
Sucrose => D-Glucose + D-Fructose. Sucrose + H2O <=> D-Fructose + D-Glucose (R00801, EC 3.2.1.10, 3.2.1.20). Catalysed by oligo-1,6-glucosidase: malL; alpha-glucosidase: PECL_1710.
D-Fructose => D-Fructose 6-phosphate. ATP + D-Fructose <=> ADP + D-Fructose 6-phosphate (R00760, EC 2.7.1.4). Catalysed by fructokinase: PECL_1522.
Sucrose => Sucrose 6-phosphate. Sucrose + Protein N(pi)-phospho-L-histidine <=> Sucrose 6-phosphate + Protein histidine (R00811, EC 2.7.1.211). Catalysed by sucrose PTS system EIIBCA or EIIBC component: PECL_1667.
Isomaltose => D-Glucose. Isomaltose + H2O <=> alpha-D-Glucose + D-Glucose (R01718, EC 3.2.1.10). Catalysed by oligo-1,6-glucosidase: malL.

[Compounds on the reference map, across all species]
UDP-glucose; D-Glucose; D-Fructose 6-phosphate; Sucrose; D-Glucose 6-phosphate; D-Fructose; D-Glucose 1-phosphate; Cellobiose; Maltose; Isomaltose; Starch; Dextran; GDP-glucose; ADP-glucose; CDP-glucose; beta-D-Glucose 1-phosphate; alpha,alpha'-Trehalose 6-phosphate; Amylose; Dextrin; Cellulose; beta-D-Glucoside; 1,3-beta-D-Glucan; Cyclomaltodextrin; alpha,alpha-Trehalose; alpha-D-Glucose 1,6-bisphosphate; Levanbiose; Cellodextrin; Maltodextrin; Sucrose 6'-phosphate; Maltose 6'-phosphate; (2,1-beta-D-Fructosyl)n; 6-Phospho-beta-D-glucosyl-(1,4)-D-glucose; 3-Ketosucrose; Levan; 1-alpha-D-[(1->4)-alpha-D-Glucosyl](n-1)-alpha-D-glucopyranoside; Sucrose 6-phosphate; alpha-Maltose 1-phosphate

Name of this pathway: Starch and sucrose metabolism - Pediococcus claussenii
KEGG pathway pce00500
Class: Metabolism > Carbohydrate metabolism

[Modules complete in this genome]
Glycogen biosynthesis, glucose-1P => glycogen/starch (M00854)

[Related pathways]
Glycolysis / Gluconeogenesis; Mycolic acid biosynthesis; Amino sugar and nucleotide sugar metabolism
